Organism: Actinomadura madurae. Proteins placed by automatic annotation (unreviewed entries).

Sub-pathway: 2,5-dioxopentanoate from D-glucarate
Step 2 of 2: 5-dehydro-4-deoxyglucarate dehydratase (EC 4.2.1.41). Genes: SAMN04489713_101972 (A0A1I4XRK1)
  5-dehydro-4-deoxy-D-glucarate + H(+) = 2,5-dioxopentanoate + CO2 + H2O [RHEA:24608]

Pathway: D-glucarate degradation (carbohydrate acid metabolism) in Actinomadura madurae.
